Organism: Trichoderma longibrachiatum ATCC 18648. Proteins placed by automatic annotation (unreviewed entries).

Sub-pathway: L-ornithine and urea from L-arginine
Step 1 of 1: arginase (EC 3.5.3.1). Genes: M440DRAFT_289835 (A0A2T4C7Y6)
  L-arginine + H2O = urea + L-ornithine [RHEA:20569]

Pathway: urea cycle (nitrogen metabolism) in Trichoderma longibrachiatum ATCC 18648.
